Pathway: Amino sugar and nucleotide sugar metabolism - Talaromyces rugulosus
KEGG pathway trg00520
Organism: Talaromyces rugulosus (Eukaryotes > Fungi > Ascomycetes > Eurotiomycetes)
Genes are placed on KEGG's reference pathway by orthology. The organism may not use every step.
Class: Metabolism > Glycan biosynthesis and metabolism

UDP-GlcNAc biosynthesis, eukaryotes, Fru-6P => UDP-GlcNAc (module M00892, complete in this genome)
1. D-Fructose 6-phosphate => D-Glucosamine 6-phosphate. L-Glutamine + D-Fructose 6-phosphate <=> L-Glutamate + D-Glucosamine 6-phosphate (R00768, EC 2.6.1.16). Catalysed by glutamine---fructose-6-phosphate transaminase (isomerizing): TRUGW13939_09774.
2. D-Glucosamine 6-phosphate => N-Acetyl-D-glucosamine 6-phosphate. Acetyl-CoA + D-Glucosamine 6-phosphate <=> CoA + N-Acetyl-D-glucosamine 6-phosphate (R02058, EC 2.3.1.4). Catalysed by glucosamine-phosphate N-acetyltransferase: TRUGW13939_04167.
3. N-Acetyl-D-glucosamine 6-phosphate <=> N-Acetyl-alpha-D-glucosamine 1-phosphate (R08193, EC 5.4.2.3). Catalysed by phosphoacetylglucosamine mutase: TRUGW13939_04423.
4. N-Acetyl-alpha-D-glucosamine 1-phosphate => UDP-N-acetyl-alpha-D-glucosamine. UTP + N-Acetyl-alpha-D-glucosamine 1-phosphate <=> Diphosphate + UDP-N-acetyl-alpha-D-glucosamine (R00416, EC 2.7.7.23). Catalysed by UDP-N-acetylglucosamine/UDP-N-acetylgalactosamine diphosphorylase: TRUGW13939_02107.

UDP-Glc biosynthesis, Glc => UDP-Glc (module M00549, complete in this genome)
1. alpha-D-Glucose => alpha-D-Glucose 6-phosphate. ATP + alpha-D-Glucose <=> ADP + alpha-D-Glucose 6-phosphate (R01786, EC 2.7.1.1). Catalysed by hexokinase: TRUGW13939_09597, TRUGW13939_04147, TRUGW13939_05613, TRUGW13939_06046.
2. alpha-D-Glucose 6-phosphate <=> D-Glucose 1-phosphate. D-Glucose 1-phosphate <=> alpha-D-Glucose 6-phosphate (R00959, EC 5.4.2.2). Catalysed by phosphoglucomutase: TRUGW13939_01821, TRUGW13939_04007.
3. D-Glucose 1-phosphate <=> UDP-glucose. UTP + D-Glucose 1-phosphate <=> Diphosphate + UDP-glucose (R00289, EC 2.7.7.9). Catalysed by UTP--glucose-1-phosphate uridylyltransferase: TRUGW13939_11717.

GDP-Man biosynthesis, Man => GDP-Man (module M01015, complete in this genome)
1. D-Mannose => D-Mannose 6-phosphate. ATP + D-Mannose <=> ADP + D-Mannose 6-phosphate (R01326, EC 2.7.1.1). Catalysed by hexokinase: TRUGW13939_09597, TRUGW13939_04147, TRUGW13939_05613, TRUGW13939_06046.
2. D-Mannose 6-phosphate <=> D-Mannose 1-phosphate (R01818, EC 5.4.2.8). Catalysed by phosphomannomutase: TRUGW13939_09799.
3. D-Mannose 1-phosphate <=> GDP-mannose. GTP + D-Mannose 1-phosphate <=> Diphosphate + GDP-mannose (R00885, EC 2.7.7.13). Catalysed by mannose-1-phosphate guanylyltransferase: TRUGW13939_02850, TRUGW13939_05757.

Further reactions
N-Acetyl-alpha-D-galactosamine 1-phosphate <=> UDP-N-acetyl-D-galactosamine. UTP + N-Acetyl-alpha-D-galactosamine 1-phosphate <=> Diphosphate + UDP-N-acetyl-D-galactosamine (R10183, EC 2.7.7.83). Catalysed by UDP-N-acetylglucosamine/UDP-N-acetylgalactosamine diphosphorylase: TRUGW13939_02107.
UDP-glucose => UDP-glucuronate. UDP-glucose + H2O + 2 NAD+ <=> UDP-glucuronate + 2 NADH + 2 H+ (R00286, EC 1.1.1.22). Catalysed by UDPglucose 6-dehydrogenase: TRUGW13939_08064.
D-Fructose 6-phosphate <=> D-Mannose 6-phosphate. D-Mannose 6-phosphate <=> D-Fructose 6-phosphate (R00772, EC 5.3.1.8). Catalysed by mannose-6-phosphate isomerase: TRUGW13939_00790, TRUGW13939_09415.
alpha-D-Galactose => alpha-D-Galactose 1-phosphate. ATP + alpha-D-Galactose <=> ADP + alpha-D-Galactose 1-phosphate (R01092, EC 2.7.1.6). Catalysed by galactokinase: TRUGW13939_04377.
UDP-glucose <=> UDP-alpha-D-galactose (R00291, EC 5.1.3.2). Catalysed by UDP-glucose 4-epimerase: TRUGW13939_04570, TRUGW13939_06343.
D-Glucosamine 6-phosphate => D-Fructose 6-phosphate. D-Glucosamine 6-phosphate + H2O <=> D-Fructose 6-phosphate + Ammonia (R00765, EC 3.5.99.6). Catalysed by glucosamine-6-phosphate deaminase: TRUGW13939_09545, TRUGW13939_01927, TRUGW13939_05611.
UDP-N-acetyl-alpha-D-glucosamine => Chitin. UDP-N-acetyl-alpha-D-glucosamine + Chitin <=> UDP + Chitin (R02335, EC 2.4.1.16). Catalysed by chitin synthase: TRUGW13939_09534, TRUGW13939_01260, TRUGW13939_01519, TRUGW13939_01968, TRUGW13939_02287, TRUGW13939_04662, TRUGW13939_05287, TRUGW13939_05288.
Chitin => N-Acetyl-D-glucosamine. Chitin + H2O <=> N-Acetyl-D-glucosamine + Chitin (R01206, EC 3.2.1.14). Catalysed by chitinase: TRUGW13939_08350, TRUGW13939_08387, TRUGW13939_00014, TRUGW13939_00332, TRUGW13939_08893, TRUGW13939_09226, TRUGW13939_09303, TRUGW13939_09309, TRUGW13939_09695, TRUGW13939_01136, TRUGW13939_10255, TRUGW13939_10876, TRUGW13939_10881, TRUGW13939_02430, TRUGW13939_02533, TRUGW13939_03879, TRUGW13939_03990, TRUGW13939_06887, TRUGW13939_07597.
N-Acetyl-D-glucosamine 6-phosphate => D-Glucosamine 6-phosphate. N-Acetyl-D-glucosamine 6-phosphate + H2O <=> D-Glucosamine 6-phosphate + Acetate (R02059, EC 3.5.1.25). Catalysed by N-acetylglucosamine-6-phosphate deacetylase: TRUGW13939_01924.
D-Glucosamine => D-Glucosamine 6-phosphate. ATP + D-Glucosamine <=> ADP + D-Glucosamine 6-phosphate (R01961, EC 2.7.1.1). Catalysed by hexokinase: TRUGW13939_09597, TRUGW13939_04147, TRUGW13939_05613, TRUGW13939_06046.
Chitosan => D-Glucosaminide. Chitosan + H2O <=> D-Glucosaminide + Chitosan (R02833, EC 3.2.1.132). Catalysed by chitosanase: TRUGW13939_04760.
D-Glucosaminide => D-Glucosamine. D-Glucosamine + D-Glucosaminide <=> D-Glucosaminide + H2O (R01966, EC 3.2.1.165). Catalysed by exo-1,4-beta-D-glucosaminidase: TRUGW13939_11757.
Chitin => Chitobiose. Chitin + H2O <=> Chitobiose + Chitin (R02334, EC 3.2.1.14). Catalysed by chitinase: TRUGW13939_08350, TRUGW13939_08387, TRUGW13939_00014, TRUGW13939_00332, TRUGW13939_08893, TRUGW13939_09226, TRUGW13939_09303, TRUGW13939_09309, TRUGW13939_09695, TRUGW13939_01136, TRUGW13939_10255, TRUGW13939_10876, TRUGW13939_10881, TRUGW13939_02430, TRUGW13939_02533, TRUGW13939_03879, TRUGW13939_03990, TRUGW13939_06887, TRUGW13939_07597.
Chitobiose => N-Acetyl-D-glucosamine. Chitobiose + H2O <=> 2 N-Acetyl-D-glucosamine (R00022, EC 3.2.1.52). Catalysed by beta-N-acetylhexosaminidase: TRUGW13939_01928, TRUGW13939_04026, TRUGW13939_04924; hexosaminidase: TRUGW13939_07938, TRUGW13939_00973, TRUGW13939_01786, TRUGW13939_02237.
N-Acetylmuramic acid 6-phosphate <=> N-Acetyl-D-glucosamine 6-phosphate. (R)-Lactate + N-Acetyl-D-glucosamine 6-phosphate <=> N-Acetylmuramic acid 6-phosphate + H2O (R08555, EC 4.2.1.126). Catalysed by N-acetylmuramic acid 6-phosphate etherase: TRUGW13939_09547.
alpha-D-Glucose 6-phosphate <=> beta-D-Fructose 6-phosphate (R02740, EC 5.3.1.9). Catalysed by glucose-6-phosphate isomerase: TRUGW13939_01874.
alpha-D-Glucose 6-phosphate <=> D-Fructose 6-phosphate (R13199, EC 5.3.1.9). Catalysed by glucose-6-phosphate isomerase: TRUGW13939_01874.
1,4-beta-D-Xylan => D-Xylose. D-Xylose + 1,4-beta-D-Xylan <=> 1,4-beta-D-Xylan + H2O (R01433, EC 3.2.1.37). Catalysed by xylan 1,4-beta-xylosidase: TRUGW13939_09165, TRUGW13939_10889.
Arabinan => L-Arabinose. Arabinan + H2O <=> Arabinan + L-Arabinose (R01762, EC 3.2.1.55). Catalysed by alpha-L-arabinofuranosidase: TRUGW13939_00041, TRUGW13939_10926; non-reducing end alpha-L-arabinofuranosidase: TRUGW13939_09406, TRUGW13939_10804, TRUGW13939_02434, TRUGW13939_02958, TRUGW13939_03620, TRUGW13939_06300, TRUGW13939_06753.
D-Fructose => D-Fructose 6-phosphate. ATP + D-Fructose <=> ADP + D-Fructose 6-phosphate (R00760, EC 2.7.1.1). Catalysed by hexokinase: TRUGW13939_09597, TRUGW13939_04147, TRUGW13939_05613, TRUGW13939_06046.

Other genes on the map
TRUGW13939_00492: uncharacterized protein [K00326; EC 1.6.2.2]
TRUGW13939_01232: uncharacterized protein [K00326; EC 1.6.2.2]
TRUGW13939_11792: uncharacterized protein [K00326; EC 1.6.2.2]
TRUGW13939_04019: uncharacterized protein [K00326; EC 1.6.2.2]

Modules complete in this genome
UDP-Glc biosynthesis, Glc => UDP-Glc (M00549)
UDP-GlcNAc biosynthesis, eukaryotes, Fru-6P => UDP-GlcNAc (M00892)
UDP-Galf biosynthesis, UDP-Glc => UDP-Galf (M01004)
GDP-Man biosynthesis, Man => GDP-Man (M01015)
GDP-Man biosynthesis, Fru-6P => GDP-Man (M01000)
